GMP biosynthesis in Sciurus vulgaris

Class: Purine metabolism. Proteins placed by automatic annotation (unreviewed entries).

Sub-pathway: GMP from XMP (L-Gln route)
Step 1 of 1: GMP synthase (glutamine-hydrolyzing) (EC 6.3.5.2). Genes: GMPS (A0A8D2AWM7)
  XMP + L-glutamine + ATP + H2O = GMP + L-glutamate + AMP + diphosphate + 2 H(+) [RHEA:11680]
